Organism: Oryza sativa ssp. japonica
Source: MapMan bin assignment (PLAZA 5.0)

Genes assigned to this bin (1):
- LOC4325487 (uncharacterized LOC4325487)

MapMan bin: RNA processing > RNA modification > N6-threonylcarbamoylation > KEOPS/EKC threonylcarbamoyl-AMP synthase complex > component CGI121
Identifier: 16.5.2.2.3
Parent bin: RNA processing > RNA modification > N6-threonylcarbamoylation > KEOPS/EKC threonylcarbamoyl-AMP synthase complex
